Organism: Anaerotruncus massiliensis (ex Liu et al. 2021). Proteins placed by automatic annotation (unreviewed entries).

Sub-pathway: acetyl-CoA from acetate
Step 1 of 2: acetate kinase (EC 2.7.2.1). Genes: ackA (D4A47_10895, A0A498CK89), ackA (D4A47_05045, A0A498CP12)
  acetate + ATP = acetyl phosphate + ADP [RHEA:11352]

Pathway: acetyl-CoA biosynthesis (metabolic intermediate biosynthesis) in Anaerotruncus massiliensis (ex Liu et al. 2021).
